L-threonine biosynthesis in Prosthecochloris vibrioformis

Class: Amino-acid biosynthesis. Proteins placed by automatic annotation (unreviewed entries).

Sub-pathway: L-threonine from L-aspartate
Step 1 of 5: aspartate kinase (EC 2.7.2.4). Genes: lysC (FGF68_00630, A0A5C4S3H1)
  L-aspartate + ATP = 4-phospho-L-aspartate + ADP [RHEA:23776]
Step 1 of 5: aspartate kinase (EC 2.7.2.4); homoserine dehydrogenase (EC 1.1.1.3). Genes: thrA (FGF68_07605, A0A5C4RYG6)
  L-aspartate + ATP = 4-phospho-L-aspartate + ADP [RHEA:23776]
  L-homoserine + NAD(+) = L-aspartate 4-semialdehyde + NADH + H(+) [RHEA:15757]
  L-homoserine + NADP(+) = L-aspartate 4-semialdehyde + NADPH + H(+) [RHEA:15761]
Step 2 of 5: aspartate-semialdehyde dehydrogenase (EC 1.2.1.11). Genes: asd (FGF68_01460, A0A5C4S303)
  L-aspartate 4-semialdehyde + phosphate + NADP(+) = 4-phospho-L-aspartate + NADPH + H(+) [RHEA:24284]
Step 4 of 5: homoserine kinase (EC 2.7.1.39). Genes: thrB (FGF68_07590, A0A5C4RYH5)
  L-homoserine + ATP = O-phospho-L-homoserine + ADP + H(+) [RHEA:13985]
